Heme O biosynthesis in Caballeronia telluris

Class: Porphyrin-containing compound metabolism. Proteins placed by automatic annotation (unreviewed entries).

Sub-pathway: heme O from protoheme
Step 1 of 1: heme o synthase (EC 2.5.1.141). Genes: ctaB (AWB66_01130, A0A158FNY0)
  heme b + (2E,6E)-farnesyl diphosphate + H2O = Fe(II)-heme o + diphosphate [RHEA:28070]
